DIBOA-glucoside biosynthesis

Organism: Helianthus annuus
Source: SunflowerCyc enzyme list, placed on PMN pathways by enzyme name (computationally predicted pathway/genome database)

Reaction steps:
1. (1S,2R)-1-C-(indol-3-yl)glycerol 3-phosphate => indole + D-glyceraldehyde 3-phosphate (EC 4.1.2.8; RXN0-2381)
   enzyme: indoleglycerol phosphate aldolase, encoded by HanXRQChr05g0129891, HanXRQChr14g0448111, HanXRQChr01g0006881, HanXRQChr03g0077501
2. indole + dioxygen + a reduced [NADPH-hemoprotein reductase] => indolin-2-one + an oxidized [NADPH-hemoprotein reductase] + H2O (EC 1.14.14.153; RXN-6681)
   no enzyme is linked to this step in the database
3. indolin-2-one + dioxygen + a reduced [NADPH-hemoprotein reductase] => 3-hydroxyindolin-2-one + an oxidized [NADPH-hemoprotein reductase] + H2O (EC 1.14.14.157; RXN-6682)
   no enzyme is linked to this step in the database
4. 3-hydroxyindolin-2-one + dioxygen + a reduced [NADPH-hemoprotein reductase] => HBOA + an oxidized [NADPH-hemoprotein reductase] + H2O (EC 1.14.14.109; RXN-6683)
   no enzyme is linked to this step in the database
5. HBOA + dioxygen + a reduced [NADPH-hemoprotein reductase] => DIBOA + an oxidized [NADPH-hemoprotein reductase] + H2O + H+ (EC 1.14.14.110; RXN-6684)
   no enzyme is linked to this step in the database
6. UDP-α-D-glucose + DIBOA => DIBOA-β-D-glucoside + UDP (EC 2.4.1.202; RXN-7021)
   no enzyme is linked to this step in the database

Genes (4): HanXRQChr05g0129891, HanXRQChr14g0448111, HanXRQChr01g0006881, HanXRQChr03g0077501

Identifier: PWY-6949
Synonyms: DIBOA biosynthesis; DIBOA-Glc biosynthesis
Pathway class: Phytoalexin Biosynthesis
Linked pathways: DIMBOA-glucoside biosynthesis
Expected taxonomic range: Magnoliopsida
Expected taxonomic range: Magnoliopsida
References: PMID 11556781, 10385992, 12620350, 9235894, 18192444, 19577780, 10804466, 12239364

Summary (from the reference record of this pathway):
General Background Benzoxazinoids were identified in the early 1960s as secondary metabolites of the grasses (including the major agricultural crops maize (Zea mays), wheat (Triticum aestivum), and rye (Secale cereale)) that function as natural pesticides and exhibit allelopathic properties [PMID 10804466]. Benzoxazinoids are synthesized in two subfamilies of the Poaceae and sporadically in single species of the dicots [PMID 19577780]. They play an important role in defense against pests such as insects, pathogenic fungi and bacteria. The most common benzoxazinoids are DIBOA and DIMBOA. Since the aglycone benzoxazinoids are autotoxic, they are stored in glucosylated forms that have reduced chemical reactivity [PMID 10804466]. The glucosides are stored in the vacuoles [PMID 12239364]. This allows the plants to store the toxic compounds in anticipation of pathogen attacks, prompting the suggestion to name these compounds "phytoanticipins". About This Pathway The synthesis of benzoxazinoids starts with the cleavage of indole-3-glycerol phosphate (an intermediate in tryptophan biosynthesis) to form indole. Indole is a volatile compound and can be used, in conjunction with several terpenoids, to form cocktails of volatile products that are used in parasitic defense [PMID 11556781]. However, indole can be directed to the pathway described here, where is it converted into benzoxazinoids by a series of cytochrome P450-dependent monooxygenases. In successive reactions catalyzed by Bx2, Bx3, Bx4 and Bx5 four oxygen atoms are introduced into the indole moiety, producing DIBOA, whichis glucosylated by the enzymes Bx8 and Bx9, forming DIBOA-β-D-glucoside. DIBOA is the main benzoxazinoid in barley. Some plants, like maize, continue by modifying DIBOA-β-D-glucoside into DIMBOA-β-D-glucoside. This is described in pathway DIMBOA-glucoside biosynthesis.
